A KEGG organism pathway
Organism: Citrobacter rodentium (Prokaryotes > Bacteria > Enterobacteria > Citrobacter)
Derived from the reference map by orthology, which does not show that the pathway is active here.

Reaction sequence 1
(1) alpha-D-Glucose => alpha-D-Glucose 6-phosphate. ATP + alpha-D-Glucose <=> ADP + alpha-D-Glucose 6-phosphate (R01786, EC 2.7.1.2). Catalysed by glucokinase: glk (ROD_28061).
(2) alpha-D-Glucose 6-phosphate <=> D-Fructose 6-phosphate (R13199, EC 5.3.1.9). Catalysed by glucose-6-phosphate isomerase: pgi (ROD_37251); glucose-6-phosphate isomerase, archaeal: ROD_00271.
(3) D-Fructose 6-phosphate => D-Fructose 1,6-bisphosphate. ATP + D-Fructose 6-phosphate <=> ADP + D-Fructose 1,6-bisphosphate (R00756, EC 2.7.1.11). Catalysed by 6-phosphofructokinase 1: pfkA (ROD_38341); 6-phosphofructokinase 2: pfkB (ROD_13331).
(4) D-Fructose 1,6-bisphosphate <=> Glycerone phosphate + D-Glyceraldehyde 3-phosphate (R01068, EC 4.1.2.13). Catalysed by fructose-bisphosphate aldolase, class II: fbaA (ROD_50681); fructose-bisphosphate aldolase, class I: fbaB (ROD_22221).
(5) Glycerone phosphate <=> D-Glyceraldehyde 3-phosphate. D-Glyceraldehyde 3-phosphate <=> Glycerone phosphate (R01015, EC 5.3.1.1). Catalysed by triosephosphate isomerase (TIM): tpiA (ROD_38281).
(6) D-Glyceraldehyde 3-phosphate <=> 3-Phospho-D-glyceroyl phosphate. D-Glyceraldehyde 3-phosphate + Orthophosphate + NAD+ <=> 3-Phospho-D-glyceroyl phosphate + NADH + H+ (R01061, EC 1.2.1.12). Catalysed by glyceraldehyde 3-phosphate dehydrogenase (phosphorylating): gapA (ROD_12731), gapC (ROD_16221).
(7) 3-Phospho-D-glyceroyl phosphate <=> 3-Phospho-D-glycerate. ATP + 3-Phospho-D-glycerate <=> ADP + 3-Phospho-D-glyceroyl phosphate (R01512, EC 2.7.2.3). Catalysed by phosphoglycerate kinase: pgk (ROD_50671).
(8) 3-Phospho-D-glycerate <=> 2-Phospho-D-glycerate. 2-Phospho-D-glycerate <=> 3-Phospho-D-glycerate (R01518, EC 5.4.2.11, 5.4.2.12). Catalysed by 2,3-bisphosphoglycerate-dependent phosphoglycerate mutase: gpmA (ROD_07471); 2,3-bisphosphoglycerate-independent phosphoglycerate mutase: gpmI (ROD_42041); 2,3-bisphosphoglycerate-dependent phosphoglycerate mutase: gpmB (ROD_50821).
(9) 2-Phospho-D-glycerate <=> Phosphoenolpyruvate. 2-Phospho-D-glycerate <=> Phosphoenolpyruvate + H2O (R00658, EC 4.2.1.11). Catalysed by enolase 1/2/3: eno (ROD_30351).
(10) Phosphoenolpyruvate => Pyruvate. ATP + Pyruvate <=> ADP + Phosphoenolpyruvate (R00200, EC 2.7.1.40). Catalysed by pyruvate kinase: pykF (ROD_13741), pykA (ROD_18941).

Reaction sequence 2
(1) Oxaloacetate => Phosphoenolpyruvate. ATP + Oxaloacetate <=> ADP + Phosphoenolpyruvate + CO2 (R00341, EC 4.1.1.49). Catalysed by phosphoenolpyruvate carboxykinase (ATP): pckA (ROD_44211).
(2) Phosphoenolpyruvate <=> 2-Phospho-D-glycerate. Reaction R00658 (eno), as in step 9 of reaction sequence 1.
(3) 2-Phospho-D-glycerate <=> 3-Phospho-D-glycerate. Reaction R01518 (gpmA, gpmI, gpmB), as in step 8 of reaction sequence 1.
(4) 3-Phospho-D-glycerate <=> 3-Phospho-D-glyceroyl phosphate. Reaction R01512 (pgk), as in step 7 of reaction sequence 1.
(5) 3-Phospho-D-glyceroyl phosphate <=> D-Glyceraldehyde 3-phosphate. Reaction R01061 (gapA, gapC), as in step 6 of reaction sequence 1.
(6) D-Glyceraldehyde 3-phosphate <=> Glycerone phosphate. Reaction R01015 (tpiA), as in step 5 of reaction sequence 1.
(7) Glycerone phosphate + D-Glyceraldehyde 3-phosphate <=> D-Fructose 1,6-bisphosphate. Reaction R01068 (fbaA, fbaB), as in step 4 of reaction sequence 1.
(8) D-Fructose 1,6-bisphosphate => D-Fructose 6-phosphate. D-Fructose 1,6-bisphosphate + H2O <=> D-Fructose 6-phosphate + Orthophosphate (R00762, EC 3.1.3.11). Catalysed by fructose-1,6-bisphosphatase II: glpX (ROD_38231); fructose-1,6-bisphosphatase I: fbp (ROD_32931).

Reaction sequence 3
(1) Pyruvate + Thiamin diphosphate => 2-(alpha-Hydroxyethyl)thiamine diphosphate. Pyruvate + Thiamin diphosphate <=> 2-(alpha-Hydroxyethyl)thiamine diphosphate + CO2 (R00014, EC 1.2.4.1). Catalysed by pyruvate dehydrogenase E1 component: aceE (ROD_01201).
(2) 2-(alpha-Hydroxyethyl)thiamine diphosphate + Enzyme N6-(lipoyl)lysine <=> [Dihydrolipoyllysine-residue acetyltransferase] S-acetyldihydrolipoyllysine + Thiamin diphosphate (R03270, EC 1.2.4.1). Catalysed by pyruvate dehydrogenase E1 component: aceE.
(3) [Dihydrolipoyllysine-residue acetyltransferase] S-acetyldihydrolipoyllysine <=> Acetyl-CoA + Enzyme N6-(dihydrolipoyl)lysine. Acetyl-CoA + Enzyme N6-(dihydrolipoyl)lysine <=> CoA + [Dihydrolipoyllysine-residue acetyltransferase] S-acetyldihydrolipoyllysine (R02569, EC 2.3.1.12). Catalysed by pyruvate dehydrogenase E2 component (dihydrolipoyllysine-residue acetyltransferase): aceF (ROD_01211).
  Alternative to steps 1-3: Pyruvate => Acetyl-CoA. Pyruvate + CoA + NAD+ <=> Acetyl-CoA + CO2 + NADH + H+ (R00209, EC 1.2.1.104). Catalysed by pyruvate dehydrogenase E1 component: aceE; dihydrolipoyl dehydrogenase: lpdA (ROD_01221); pyruvate dehydrogenase E2 component (dihydrolipoyllysine-residue acetyltransferase): aceF. Alternatively: 2 Reduced ferredoxin + Acetyl-CoA + CO2 + 2 H+ <=> 2 Oxidized ferredoxin + Pyruvate + CoA (R01196, EC 1.2.7.1). Catalysed by pyruvate-ferredoxin/flavodoxin oxidoreductase: ROD_16441. Alternatively: Pyruvate + CoA + Oxidized flavodoxin <=> Acetyl-CoA + CO2 + Reduced flavodoxin (R10866, EC 1.2.8.1). Catalysed by pyruvate-ferredoxin/flavodoxin oxidoreductase: ROD_16441.
(4) Enzyme N6-(dihydrolipoyl)lysine <=> Enzyme N6-(lipoyl)lysine. Enzyme N6-(dihydrolipoyl)lysine + NAD+ <=> Enzyme N6-(lipoyl)lysine + NADH + H+ (R07618, EC 1.8.1.4). Catalysed by dihydrolipoyl dehydrogenase: lpdA.

Further reactions
  alpha-D-Glucose <=> beta-D-Glucose (R01602, EC 5.1.3.3). Catalysed by aldose 1-epimerase: galM (ROD_07521).
  beta-D-Glucose => beta-D-Glucose 6-phosphate. ATP + beta-D-Glucose <=> ADP + beta-D-Glucose 6-phosphate (R01600, EC 2.7.1.2). Catalysed by glucokinase: glk.
  alpha-D-Glucose 6-phosphate <=> beta-D-Glucose 6-phosphate (R02739, EC 5.1.3.15, 5.3.1.9). Catalysed by glucose-6-phosphate 1-epimerase: ROD_12721; glucose-6-phosphate isomerase: pgi; glucose-6-phosphate isomerase, archaeal: ROD_00271.
  alpha-D-Glucose 6-phosphate <=> beta-D-Fructose 6-phosphate (R02740, EC 5.3.1.9). Catalysed by glucose-6-phosphate isomerase: pgi; glucose-6-phosphate isomerase, archaeal: ROD_00271.
  Pyruvate <=> Phosphoenolpyruvate. ATP + Pyruvate + H2O <=> AMP + Phosphoenolpyruvate + Orthophosphate (R00199, EC 2.7.9.2). Catalysed by pyruvate, water dikinase: ppsA (ROD_13541).
  Acetate => Acetyl-CoA. ATP + Acetate + CoA <=> AMP + Diphosphate + Acetyl-CoA (R00235, EC 6.2.1.1). Catalysed by acetyl-CoA synthetase: acs (ROD_34571).
  Acetaldehyde <=> Acetate. Acetaldehyde + NADP+ + H2O <=> Acetate + NADPH + H+ (R00711, EC 1.2.1.-). Catalysed by aldehyde dehydrogenase: aldB (ROD_42301).
  Ethanol <=> Acetaldehyde. Ethanol + NADP+ <=> Acetaldehyde + NADPH + H+ (R00746, EC 1.1.1.2). Catalysed by alcohol/geraniol dehydrogenase (NADP+): ROD_33301; alcohol dehydrogenase (NADP+): ROD_03821.
  Ethanol <=> Acetaldehyde. Ethanol + NAD+ <=> Acetaldehyde + NADH + H+ (R00754, EC 1.1.1.1). Catalysed by alcohol dehydrogenase: ROD_38501; S-(hydroxymethyl)glutathione dehydrogenase / alcohol dehydrogenase: adhC (ROD_16171); alcohol dehydrogenase: eutG (ROD_24011); acetaldehyde dehydrogenase / alcohol dehydrogenase: adh (ROD_08021), adhE (ROD_17681); alcohol dehydrogenase: ROD_38501, ROD_42281.
  D-Glucose 1-phosphate => alpha-D-Glucose. D-Glucose 1-phosphate + H2O <=> alpha-D-Glucose + Orthophosphate (R00947, EC 3.1.3.10). Catalysed by glucose-1-phosphatase: agp (ROD_10621); glucose-1-phosphatase: ROD_38751.
  D-Glucose 1-phosphate <=> alpha-D-Glucose 6-phosphate (R00959, EC 5.4.2.2). Catalysed by phosphoglucomutase: pgm (ROD_06961).
  D-Glucose => alpha-D-Glucose 6-phosphate. Protein N(pi)-phospho-L-histidine + D-Glucose <=> Protein histidine + alpha-D-Glucose 6-phosphate (R02738, EC 2.7.1.199). Catalysed by sugar PTS system EIIA component: crr (ROD_23761); glucose PTS system EIICB or EIICBA component: ptsG (ROD_11631); maltose/glucose PTS system EIICB component: malX (ROD_14481).
  Salicin => Salicin 6-phosphate. Protein N(pi)-phospho-L-histidine + Salicin <=> Protein histidine + Salicin 6-phosphate (R04394, EC 2.7.1.-). Catalysed by beta-glucoside (arbutin/salicin/cellobiose) PTS system EIICB component: ascF (ROD_30991); sugar PTS system EIIA component: crr.
  Salicin 6-phosphate => beta-D-Glucose 6-phosphate. Salicin 6-phosphate + H2O <=> Salicyl alcohol + beta-D-Glucose 6-phosphate (R05134, EC 3.2.1.86). Catalysed by 6-phospho-beta-glucosidase: chbF (ROD_07501), chbF (ROD_13221); 6-phospho-beta-glucosidase: ascB (ROD_30981), ROD_41161.
  Arbutin => Arbutin 6-phosphate. Protein N(pi)-phospho-L-histidine + Arbutin <=> Protein histidine + Arbutin 6-phosphate (R05132, EC 2.7.1.-). Catalysed by beta-glucoside (arbutin/salicin/cellobiose) PTS system EIICB component: ascF; sugar PTS system EIIA component: crr.
  Arbutin 6-phosphate => beta-D-Glucose 6-phosphate. Arbutin 6-phosphate + H2O <=> Hydroquinone + beta-D-Glucose 6-phosphate (R05133, EC 3.2.1.86). Catalysed by 6-phospho-beta-glucosidase: chbF; 6-phospho-beta-glucosidase: ascB, ROD_41161.
  Ethanol => Acetaldehyde. Ethanol + Ubiquinone <=> Acetaldehyde + Ubiquinol (R09479, EC 1.1.5.5). Catalysed by alcohol dehydrogenase (quinone), cytochrome c subunit: ROD_10541.

Compounds on the reference map, across all species
Pyruvate; Acetyl-CoA; D-Glucose; Acetate; Oxaloacetate; Thiamin diphosphate; Phosphoenolpyruvate; Acetaldehyde; D-Fructose 6-phosphate; D-Glucose 1-phosphate; Glycerone phosphate; D-Glyceraldehyde 3-phosphate; (S)-Lactate; 3-Phospho-D-glycerate; beta-D-Glucose; 3-Phospho-D-glyceroyl phosphate; alpha-D-Glucose; D-Fructose 1,6-bisphosphate; Ethanol; 2-Phospho-D-glycerate; alpha-D-Glucose 6-phosphate; 2,3-Bisphospho-D-glycerate; beta-D-Glucose 6-phosphate; Salicin; 2-(alpha-Hydroxyethyl)thiamine diphosphate; Arbutin; Arbutin 6-phosphate; Salicin 6-phosphate; Enzyme N6-(lipoyl)lysine; Enzyme N6-(dihydrolipoyl)lysine; [Dihydrolipoyllysine-residue acetyltransferase] S-acetyldihydrolipoyllysine

This pathway is Glycolysis / Gluconeogenesis - Citrobacter rodentium.
KEGG pathway cro00010
Class: Metabolism > Carbohydrate metabolism

Glycolysis is the process of converting glucose into pyruvate and generating small amounts of ATP (energy) and NADH (reducing power). It is a central pathway that produces important precursor metabolites: six-carbon compounds of glucose-6P and fructose-6P and three-carbon compounds of glycerone-P, glyceraldehyde-3P, glycerate-3P, phosphoenolpyruvate, and pyruvate. Acetyl-CoA, another important precursor metabolite, is produced by oxidative decarboxylation of pyruvate. When the enzyme genes of this pathway are examined in completely sequenced genomes, the reaction steps of three-carbon compounds from glycerone-P to pyruvate form a conserved core module, which is found in almost all organisms and which sometimes contains operon structures in bacterial genomes. Gluconeogenesis is a synthesis pathway of glucose from noncarbohydrate precursors. It is essentially a reversal of glycolysis with minor variations of alternative paths.

Modules complete in this genome
  Glycolysis, core module involving three-carbon compounds (M00002)
  Gluconeogenesis, oxaloacetate => fructose-6P (M00003)
  Glycolysis (Embden-Meyerhof pathway), glucose => pyruvate (M00001)
  Pyruvate oxidation, pyruvate => acetyl-CoA (M00307)

Related pathways
  Citrate cycle (TCA cycle); Pentose phosphate pathway; Starch and sucrose metabolism; Pyruvate metabolism; Propanoate metabolism
